Solute transport > primary active transport > ABC superfamily > ABC2 family
Carpinus fangiana, MapMan bin assignment (PLAZA 5.0)

Identifier: 24.1.3.2
Parent bin: Solute transport > primary active transport > ABC superfamily
Child terms with annotated genes: Solute transport > primary active transport > ABC superfamily > ABC2 family > subfamily ABCA transporter (5); Solute transport > primary active transport > ABC superfamily > ABC2 family > subfamily ABCG transporter (48)

Solute transport > primary active transport > ABC superfamily > ABC2 family > subfamily ABCA transporter (5):
Cfa016807, Cfa018971, Cfa018972, Cfa018973, Cfa018974

Solute transport > primary active transport > ABC superfamily > ABC2 family > subfamily ABCG transporter (48):
- Cfa012428
- Cfa009807
- Cfa006756
- Cfa010071
- Cfa002038
- Cfa004884
- Cfa024553
- Cfa013200
- Cfa017820
- Cfa004886
- Cfa002177
- Cfa011692
- Cfa009852
- Cfa005662
- Cfa013199
- Cfa011286
- Cfa001557
- Cfa016564
- Cfa017870
- Cfa005664
- Cfa008783
- Cfa021854
- Cfa002620
- Cfa001664
- Cfa013197
- Cfa013201
- Cfa008583
- Cfa016927
- Cfa022941
- Cfa010347
- Cfa006755
- Cfa002040
- Cfa000396
- Cfa009806
- Cfa012291
- Cfa006754
- Cfa002039
- Cfa003302
- Cfa002910
- Cfa020069
- Cfa020538
- Cfa003652
- Cfa013845
- Cfa020758
- Cfa017461
- Cfa003307
- Cfa002037
- Cfa019586
